Methylglyoxal degradation in Endocarpon pusillum

Class: Secondary metabolite metabolism. Proteins placed by automatic annotation (unreviewed entries).

Sub-pathway: (R)-lactate from methylglyoxal
Step 1 of 2: lactoylglutathione lyase (EC 4.4.1.5). Genes: GJ744_005129 (A0A8H7ANG3)
  (R)-S-lactoylglutathione = methylglyoxal + glutathione [RHEA:19069]
Step 2 of 2: hydroxyacylglutathione hydrolase (EC 3.1.2.6). Genes: GJ744_010114 (A0A8H7AEV7)
  an S-(2-hydroxyacyl)glutathione + H2O = a 2-hydroxy carboxylate + glutathione + H(+) [RHEA:21864]
